Type IVB secretion/DNA transfer system in Tabrizicola piscis K13M18

Genome GCF_003940805.1 (Alphaproteobacteria); 1 of 7 orthologous groups present.

- DotG, Type IVB secretion/DNA transfer system protein DotG/IcmE, contains pentapeptide repeats (COG1357): EI545_RS04660 (WP_125324392.1, 235 aa)
Not found in this genome: DotC (COG6034), DotD (COG6035), DotE (COG6036), DotF (COG6037), DotH (COG6038), DotN (COG6039)
